Organism: Solibacillus isronensis B3W22. Proteins placed by automatic annotation (unreviewed entries).

Sub-pathway: (R)-pantoate from 3-methyl-2-oxobutanoate
Step 1 of 2: 3-methyl-2-oxobutanoate hydroxymethyltransferase (EC 2.1.2.11). Genes: panB (B857_01230, K1L5U6)
  (6R)-5,10-methylene-5,6,7,8-tetrahydrofolate + 3-methyl-2-oxobutanoate + H2O = 2-dehydropantoate + (6S)-5,6,7,8-tetrahydrofolate [RHEA:11824]
Step 2 of 2: 2-dehydropantoate 2-reductase (EC 1.1.1.169). Genes: panE (B857_00271, K1L4J0)
  (R)-pantoate + NADP(+) = 2-dehydropantoate + NADPH + H(+) [RHEA:16233]

Sub-pathway: beta-alanine from L-aspartate
Step 1 of 1: aspartate 1-decarboxylase (EC 4.1.1.11). Genes: panD (B857_01228, K1KTV0)
  L-aspartate + H(+) = beta-alanine + CO2 [RHEA:19497]

Sub-pathway: (R)-pantothenate from (R)-pantoate and beta-alanine
Step 1 of 1: pantoate--beta-alanine ligase (AMP-forming) (EC 6.3.2.1). Genes: panC (B857_01229, K1L1F4)
  (R)-pantoate + beta-alanine + ATP = (R)-pantothenate + AMP + diphosphate + H(+) [RHEA:10912]

Pathway: (R)-pantothenate biosynthesis (cofactor biosynthesis) in Solibacillus isronensis B3W22.
